Organism: Rattus norvegicus (translated from human by orthology)

Regulation collected from pathway and interaction resources:
1. Signalling regulators without a cited paper, each activates [this gene product]: Akt1, Mapk8, Prkaca [Wang]
2. A6HC66 regulates transcription of [this gene product] [HTRIdb; PMID 19828020]
3. Binding partners, no direction known: A0A8I5ZMC0 [HINT, IntAct, KEGG; PMID 26436293, 33961781, 35271311, 25327288]; Atxn2 [HPRD, SPIKE; PMID 16713569]; Fth1-ps5 [HINT, IntAct, KEGG; PMID 26436293, 33961781, 35271311, 25327288]; Gtf2b [HPRD, SPIKE; PMID 9892017, 16713569]; Kat2b [HPRD, SPIKE; PMID 9892017, 16713569]; Rnf14 [HPRD, SPIKE; PMID 10085091, 16713569]; Rxra [HPRD, Lit-BM-17, MPPI, SPIKE; PMID 10347167, 16713569]

Target: Ncoa4
Identifier: B1H215